# IgSF CAM signaling - Styela clava (leathery sea squirt)
KEGG pathway sclv04517
Organism: Styela clava (leathery sea squirt) (Eukaryotes > Animals > other Chordates > Tunicates)
Genes are placed on KEGG's reference pathway by orthology. The organism may not use every step.

Interactions and regulation (reference wiring, genes placed by orthology):
  120346088 [NRCAM] binds 120346088 [NRCAM].
  120346088 [NRCAM] activates 120328892 [PLXNA] and 120344592 [ANK2].
  120344592 [ANK2] binds 120332889 [SPTBN1_4_5]/120327286 [SPTAN].
  120345501 [PTK2] activates 120336073 [FYN]/120336903 [SRC].
  120336073 [FYN]/120336903 [SRC] activates 120326040 [RHOA]/120330934 [RHOA].
  120340097 [CNTN2] binds 120346088 [NRCAM].
  120345398 [PAK1] activates 120328725 [CDC42]/120344505 [CDC42]/120345073 [CDC42] and 120329443 [RAC1]/120329732 [RAC1]/120343527 [RAC1].
  120340574 [PLCG1]/120341030 [PLCG1] activates D-myo-Inositol 1,4,5-trisphosphate.
  120325618 [JAM3] binds 120325618 [JAM3].
  120325618 [JAM3] activates the complex of 120338234 [PARD3] + 120338427 [PARD6] + 120345485 [PRKCI] and 120338046 [TJP1].
  120342502 [AF6] activates 120339668 [RAP1B].
  120347508 [RAPGEF2] activates 120339668 [RAP1B].
  120338737 [SLIT2] binds 120340671 [ROBO1].
  120340671 [ROBO1] activates 120340709 [SRGAP] and 120344264 [ABL1].
  120340671 [ROBO1] inhibits 120325727 [AKT]/120325829 [AKT].
  120344264 [ABL1] inhibits 120339862 [CTNNB1] by phosphorylation.
  120339862 [CTNNB1] binds 120325629 [CDH2].
  120340709 [SRGAP] inhibits 120328725 [CDC42]/120344505 [CDC42]/120345073 [CDC42] and 120326040 [RHOA]/120330934 [RHOA].
  120325727 [AKT]/120325829 [AKT] inhibits 120325724 [GSK3B] by phosphorylation.
  120325724 [GSK3B] inhibits 120339862 [CTNNB1] by phosphorylation.
  120340709 [SRGAP] inhibits the complex of 120331690 [MYH9s]/120335527 [MYH9s] + 120334282 [MYL12].
  The complex of 120327937 [WASL]/120329022 [WASL] + 120345398 [PAK1]/120330686 [PAK5] activates 120342146 [ACTB_G1] group (120342146 [ACTB_G1], 120342222 [ACTB_G1], 120342224 [ACTB_G1], 120348530 [ACTB_G1], 120348531 [ACTB_G1], 120348686 [ACTB_G1]).
  120340097 [CNTN2] binds 120340097 [CNTN2].
  120340097 [CNTN2] activates 120334649 [EPB41L1_2_3] and 120330951 [KCNA2].
  120334649 [EPB41L1_2_3] binds 120327286 [SPTAN].
  120338737 [SLIT2] binds 120340671 [ROBO1].
  120340671 [ROBO1] activates 120328725 [CDC42]/120344505 [CDC42]/120345073 [CDC42] and 120342004 [PXN].
  120342004 [PXN] inhibits 120325747 [ARF6]/120329899 [ARF6]/120343461 [ARF6].
  120325747 [ARF6]/120329899 [ARF6]/120343461 [ARF6] activates 120329443 [RAC1]/120329732 [RAC1]/120343527 [RAC1].
  120328725 [CDC42]/120344505 [CDC42]/120345073 [CDC42] activates 120340428 [BAIAP2]/120343990 [BAIAP2].
  120340428 [BAIAP2]/120343990 [BAIAP2] indirectly activates 120342146 [ACTB_G1] group.
  120347448 [PTPRD]/120336013 [PTPRF] binds 120347448 [PTPRD]/120336013 [PTPRF].
  120347448 [PTPRD]/120336013 [PTPRF] activates 120327478 [CASK]/120330831 [CASK] and 120348633 [TRIO].
  120348633 [TRIO] activates 120326040 [RHOA]/120330934 [RHOA] and 120329443 [RAC1]/120329732 [RAC1]/120343527 [RAC1].
  120334180 [LRRC4C]/120335738 [LRRC4C] binds 120336013 [PTPRF].
  120325633 [NCAM]/120343349 [NCAM] binds 120340097 [CNTN2].
  120346088 [NRCAM] binds 120340097 [CNTN2].
  120325716 [APP] binds 120340097 [CNTN2].
  120330880 [NPHS1] binds 120330880 [NPHS1] and 120326032 [KIRREL].
  120326032 [KIRREL] activates 120338046 [TJP1], 120327755 [NCK2]/120327980 [NCK2], the complex of 120338234 [PARD3] + 120338427 [PARD6] + 120345485 [PRKCI] and 120327478 [CASK]/120330831 [CASK].
  120327755 [NCK2]/120327980 [NCK2] indirectly activates 120327937 [WASL]/120329022 [WASL].
  120327937 [WASL]/120329022 [WASL] indirectly activates 120345035 [ARPC5] group (120345035 [ARPC5], 120331238 [ARPC4], 120346326 [ARPC3], 120328148 [ARPC1A_B], 120337491 [ACTR3], 120335647 [ACTR2], 120337962 [ARPC2]).
  120345035 [ARPC5] group activates 120342146 [ACTB_G1] group.
  120338046 [TJP1] indirectly activates 120345328 [AIP1].
  120345328 [AIP1] activates 120342146 [ACTB_G1] group.
  120330880 [NPHS1] activates 120338046 [TJP1], 120327755 [NCK2]/120327980 [NCK2] and the complex of 120338234 [PARD3] + 120338427 [PARD6] + 120345485 [PRKCI].
  120326032 [KIRREL] binds 120330880 [NPHS1] and 120326032 [KIRREL].
  120335405 [IL1RAPL] group (120335405 [IL1RAPL], 120335406 [IL1RAPL], 120336027 [IL1RAPL], 120336032 [IL1RAPL], 120336321 [IL1RAPL], 120336372 [IL1RAPL], 120336473 [IL1RAPL], 120345736 [IL1RAPL], 120346433 [IL1RAPL], 120346465 [IL1RAPL], 120347139 [IL1RAPL]) binds 120347448 [PTPRD].
  120330734 [NLGN]/120346428 [NLGN] binds 120347448 [PTPRD].
  120326040 [RHOA] group (120326040 [RHOA], 120330934 [RHOA], 120329443 [RAC1], 120329732 [RAC1], 120343527 [RAC1]) indirectly activates 120345501 [PTK2], 120342004 [PXN] and 120332930 [MYLK]/120338419 [MYLK]/120341953 [MYLK].
  120326040 [RHOA] group activates 120326780 [RDX] and 120330807 [ACTN1_4]/120330932 [ACTN1_4].
  120330807 [ACTN1_4]/120330932 [ACTN1_4] binds 120342146 [ACTB_G1] group.
  120326780 [RDX] binds 120342146 [ACTB_G1] group.
  120336786 [PRKCA]/120333729 [PRKCG] indirectly activates 120340616 [P38], 120330741 [JNK] and 120342060 [ERK].
  120325713 [NECTIN1] binds 120325713 [NECTIN1].
  120325713 [NECTIN1] activates 120342502 [AF6].
  120342502 [AF6] activates 120329459 [LMO7], 120334744 [SSX2IP], 120330807 [ACTN1_4]/120330932 [ACTN1_4], 120347046 [VCL] and 120328725 [CDC42]/120344505 [CDC42]/120345073 [CDC42].
  120334744 [SSX2IP] activates 120342146 [ACTB_G1] group.
  120329459 [LMO7] activates 120342146 [ACTB_G1] group.
  120330807 [ACTN1_4]/120330932 [ACTN1_4] activates 120342146 [ACTB_G1] group.
  120328725 [CDC42]/120344505 [CDC42]/120345073 [CDC42] indirectly activates 120345756 [IQGAP1]/120345856 [IQGAP1].
  120339668 [RAP1B] indirectly activates 120345756 [IQGAP1]/120345856 [IQGAP1].
  120347046 [VCL] activates 120342146 [ACTB_G1] group.
  120328354 [DOK1]/120332191 [DOK1] indirectly activates 120346828 [RASA1].
  120327478 [CASK]/120330831 [CASK] indirectly activates 120342146 [ACTB_G1] group.
  120336073 [FYN] activates 120340574 [PLCG1]/120341030 [PLCG1] by phosphorylation.
  120340574 [PLCG1]/120341030 [PLCG1] indirectly activates Calcium cation.
  120340574 [PLCG1]/120341030 [PLCG1] indirectly activates 120342060 [ERK].
  120334649 [EPB41L1_2_3] indirectly activates 120342146 [ACTB_G1] group.
  120339177 [GRB2]/120339230 [GRB2] indirectly activates 120335427 [PIK3R1_2_3]/120328286 [PIK3CA_B_D]/120328689 [PIK3CA_B_D].
  120335427 [PIK3R1_2_3]/120328286 [PIK3CA_B_D]/120328689 [PIK3CA_B_D] indirectly activates 120325727 [AKT]/120325829 [AKT].
  120325727 [AKT]/120325829 [AKT] inhibits 120339580 [FOXO1] by phosphorylation.
  120344578 [VAV] indirectly activates 120340574 [PLCG1]/120341030 [PLCG1].
  120335427 [PIK3R1_2_3]/120328286 [PIK3CA_B_D]/120328689 [PIK3CA_B_D] indirectly activates 120337645 [PDPK1]/120343953 [PDPK1].
  120337645 [PDPK1]/120343953 [PDPK1] indirectly activates 120325727 [AKT]/120325829 [AKT].

Genes:
  120346088: neuronal cell adhesion molecule-like isoform X1 [K06756]
  120340097: contactin-2-like [K06760]
  120344592: LOW QUALITY PROTEIN: uncharacterized protein LOC120344592 [K09255]
  120327286: LOW QUALITY PROTEIN: spectrin alpha chain, non-erythrocytic 1-like [K06114]
  120332889: spectrin beta chain, non-erythrocytic 1-like isoform X1 [K06115]
  120342146: actin, cytoplasmic 1-like [K05692]
  120342222: actin, cytoplasmic [K05692]
  120342224: actin, cytoplasmic 1 [K05692]
  120348530: actin, cytoplasmic [K05692]
  120348531: actin, cytoplasmic-like isoform X1 [K05692]
  120348686: actin, cytoplasmic-like [K05692]
  120328892: plexin-A2-like [K06820]
  120327121: tubulin alpha-1 chain-like [K07374]
  120329045: tubulin alpha chain, testis-specific [K07374]
  120329046: tubulin alpha chain, testis-specific [K07374]
  120341867: LOW QUALITY PROTEIN: tubulin alpha-1 chain-like [K07374]
  120346443: tubulin alpha chain, testis-specific-like [K07374]
  120332124: tubulin beta chain [K07375]
  120332357: tubulin beta chain-like [K07375]
  120346407: tubulin beta chain-like [K07375]
  120346738: tubulin beta-4B chain-like [K07375]
  120339737: fibroblast growth factor receptor-like isoform X1 [K04362; EC 2.7.10.1]
  120339945: fibroblast growth factor receptor-like isoform X1 [K04362; EC 2.7.10.1]
  120341741: uncharacterized protein LOC120341741 isoform X1 [K04362; EC 2.7.10.1]
  120343076: uncharacterized protein LOC120343076 [K04362; EC 2.7.10.1]
  120345170: fibroblast growth factor receptor 1-like isoform X1 [K04362; EC 2.7.10.1]
  120334649: protein 4.1-like isoform X1 [K23961]
  120336073: tyrosine-protein kinase Fyn-like [K05703; EC 2.7.10.2]
  120325633: neural cell adhesion molecule 2-like isoform X1 [K06491]
  120343349: uncharacterized protein LOC120343349 [K06491]
  120325716: amyloid-beta A4 protein-like isoform X1 [K04520]
  120330951: potassium voltage-gated channel subfamily A member 2-like isoform X1 [K04875]
  120330885: dynein light chain 1, cytoplasmic-like [K10418]
  120341397: dynein light chain 2, cytoplasmic-like [K10418]
  120341554: dynein light chain 2, cytoplasmic [K10418]
  120346341: dynein light chain 2, cytoplasmic-like [K10418]
  120345501: focal adhesion kinase 1-like isoform X1 [K05725; EC 2.7.10.2]
  120336903: tyrosine-protein kinase JAK2-like [K05704; EC 2.7.10.2]
  120326040: transforming protein RhoA [K04513]
  120330934: rho-related GTP-binding protein RhoA-A-like [K04513]
  120345398: serine/threonine-protein kinase PAK 2-like [K04409; EC 2.7.11.1]
  120328725: cell division control protein 42 homolog isoform X1 [K04393]
  120344505: cdc42 homolog [K04393]
  120345073: cdc42 homolog [K04393]
  120329443: ras-related protein Rac1 [K04392]
  120329732: ras-related C3 botulinum toxin substrate 1-like [K04392]
  120343527: ras-related C3 botulinum toxin substrate 1-like [K04392]
  120340574: 1-phosphatidylinositol 4,5-bisphosphate phosphodiesterase gamma-1-like [K01116; EC 3.1.4.11]
  120341030: 1-phosphatidylinositol 4,5-bisphosphate phosphodiesterase gamma-1-like isoform X1 [K01116; EC 3.1.4.11]
  120327787: tyrosine-protein phosphatase non-receptor type 11-like [K07293; EC 3.1.3.48]
  120338737: slit homolog 2 protein-like isoform X1 [K06839]
  120340671: roundabout homolog 2-like isoform X1 [K06753]
  120340709: SLIT-ROBO Rho GTPase-activating protein 1-like isoform X1 [K07526]
  120344264: tyrosine-protein kinase abl-1-like isoform X1 [K06619; EC 2.7.10.2]
  120325727: RAC-gamma serine/threonine-protein kinase-like [K04456; EC 2.7.11.1]
  120325829: RAC-gamma serine/threonine-protein kinase-like [K04456; EC 2.7.11.1]
  120325724: glycogen synthase kinase-3 beta-like [K03083; EC 2.7.11.26]
  120339862: catenin beta-1-like [K02105]
  120325629: cadherin-2-like [K06736]
  120330880: nephrin-like [K24496]
  120327937: wiskott-Aldrich syndrome protein-like [K23612]
  120329022: uncharacterized protein LOC120329022 isoform X1 [K23612]
  120330686: serine/threonine-protein kinase PAK 5-like isoform X1 [K05736; EC 2.7.11.1]
  120331690: myosin-13-like [K10352]
  120335527: myosin-10-like isoform X1 [K10352]
  120334282: myosin regulatory light polypeptide 9-like [K12757]
  120340428: brain-specific angiogenesis inhibitor 1-associated protein 2-like isoform X1 [K05627]
  120343990: brain-specific angiogenesis inhibitor 1-associated protein 2-like protein 1 [K05627]
  120342004: paxillin-like isoform X1 [K05760]
  120325747: LOW QUALITY PROTEIN: ADP-ribosylation factor 6-like [K07941]
  120329899: ADP-ribosylation factor 6-like [K07941]
  120343461: ADP-ribosylation factor 6-like [K07941]
  120326032: kin of IRRE-like protein 1 isoform X1 [K25874]
  120338046: tight junction protein ZO-1-like isoform X1 [K05701]
  120345328: membrane-associated guanylate kinase, WW and PDZ domain-containing protein 2-like [K05629]
  120327755: cytoplasmic protein NCK1-like isoform X1 [K19862]
  120327980: cytoplasmic protein NCK1-like isoform X1 [K19862]
  120335647: actin-related protein 2 isoform X1 [K17260]
  120337491: actin-related protein 3 [K18584]
  120328148: actin-related protein 2/3 complex subunit 1A-like [K05757]
  120337962: actin-related protein 2/3 complex subunit 2-like isoform X1 [K05758]
  120346326: actin-related protein 2/3 complex subunit 3-like [K05756]
  120331238: actin-related protein 2/3 complex subunit 4 [K05755]
  120345035: actin-related protein 2/3 complex subunit 5-A-like [K05754]
  120338234: serine/arginine repetitive matrix protein 2-like isoform X1 [K04237]
  120338427: partitioning defective 6 homolog beta-like [K06093]
  120345485: protein kinase C iota type-like [K06069; EC 2.7.11.13]
  120327478: peripheral plasma membrane protein CASK-like isoform X1 [K06103; EC 2.7.11.1]
  120330831: peripheral plasma membrane protein CASK-like isoform X1 [K06103; EC 2.7.11.1]
  120332853: fibrinogen-like protein 1 [K03905]
  120336786: protein kinase C alpha type-like isoform X1 [K02677; EC 2.7.11.13]
  120333729: calcium-independent protein kinase C-like isoform X1 [K19663; EC 2.7.11.13]
  120340616: mitogen-activated protein kinase 14-like [K04441; EC 2.7.11.24]
  120330741: mitogen-activated protein kinase 8-like [K04440; EC 2.7.11.24]
  120342060: mitogen-activated protein kinase 1-like [K04371; EC 2.7.11.24]
  120332930: spindle assembly checkpoint kinase-like [K00907; EC 2.7.11.18]
  120338419: myosin light chain kinase, smooth muscle-like [K00907; EC 2.7.11.18]
  120341953: muscle M-line assembly protein unc-89-like [K00907; EC 2.7.11.18]
  120326780: radixin-like [K05762]
  120330807: alpha-actinin-1-like isoform X1 [K05699]
  120330932: alpha-actinin-1-like [K05699]
  120328354: docking protein 1-like [K14752]
  120332191: docking protein 1-like [K14752]
  120346828: ras GTPase-activating protein 1-like [K04352]
  120334042: tyrosine-protein kinase CSK-like [K05728; EC 2.7.10.4]
  120328286: phosphatidylinositol 4,5-bisphosphate 3-kinase catalytic subunit beta isoform-like [K00922; EC 2.7.1.153]
  120328689: LOW QUALITY PROTEIN: phosphatidylinositol 4,5-bisphosphate 3-kinase catalytic subunit alpha isoform-like [K00922; EC 2.7.1.153]
  120335427: LOW QUALITY PROTEIN: phosphatidylinositol 3-kinase regulatory subunit gamma-like [K02649]
  120339177: growth factor receptor-bound protein 2-like isoform X1 [K04364]
  120339230: growth factor receptor-bound protein 2-like isoform X1 [K04364]
  120337645: 3-phosphoinositide-dependent protein kinase 1-like [K06276; EC 2.7.11.1]
  120343953: 3-phosphoinositide-dependent protein kinase 1-like [K06276; EC 2.7.11.1]
  120325618: junctional adhesion molecule C-like isoform X1 [K06785]
  120342502: afadin-like isoform X1 [K05702]
  120347508: rap guanine nucleotide exchange factor 2-like isoform X1 [K08018]
  120339668: ras-related protein Rap-1b-like [K07836]
  120343386: multiple PDZ domain protein-like [K06095]
  120336013: uncharacterized protein LOC120336013 [K05695; EC 3.1.3.48]
  120347448: receptor-type tyrosine-protein phosphatase delta-like isoform X1 [K06777; EC 3.1.3.48]
  120334180: leucine-rich repeat-containing protein 15-like [K07523]
  120335738: leucine-rich repeat-containing protein 4-like isoform X1 [K07523]
  120335405: uncharacterized protein LOC120335405 isoform X1 [K05170]
  120335406: uncharacterized protein LOC120335406 [K05170]
  120336027: uncharacterized protein LOC120336027 [K05170]
  120336032: uncharacterized protein LOC120336032 [K05170]
  120336321: uncharacterized protein LOC120336321 [K05170]
  120336372: uncharacterized protein LOC120336372 [K05170]
  120336473: uncharacterized protein LOC120336473 isoform X1 [K05170]
  120345736: uncharacterized protein LOC120345736 [K05170]
  120346433: uncharacterized protein LOC120346433 isoform X1 [K05170]
  120346465: uncharacterized protein LOC120346465 [K05170]
  120347139: uncharacterized protein LOC120347139 isoform X1 [K05170]
  120330734: neuroligin-4, Y-linked-like [K07378]
  120346428: neuroligin-4, Y-linked-like [K07378]
  120340170: ERC protein 2-like isoform X1 [K16072]
  120327703: glutamate receptor-interacting protein 1-like [K20251]
  120348633: kalirin-like isoform X1 [K08810; EC 2.7.11.1]
  120325713: poliovirus receptor homolog isoform X1 [K06081]
  120329459: LIM domain only protein 7-like [K06084]
  120334744: uncharacterized protein LOC120334744 isoform X1 [K06085]
  120347046: vinculin-like isoform X1 [K05700]
  120345756: LOW QUALITY PROTEIN: ras GTPase-activating-like protein IQGAP1 [K16848]
  120345856: ras GTPase-activating-like protein IQGAP1 isoform X1 [K16848]
  120325726: cell adhesion molecule 3-like [K06782]
  120339580: forkhead box protein O-like [K07201]
  120344578: proto-oncogene vav-like isoform X1 [K05730]
  120334253: dual specificity mitogen-activated protein kinase kinase 1-like [K04368; EC 2.7.12.2]
  120333900: TNF receptor-associated factor 6-like [K03175; EC 2.3.2.27]
